Linoleic acid metabolism - Fusarium graminearum
KEGG pathway fgr00591
Organism: Fusarium graminearum (Eukaryotes > Fungi > Ascomycetes > Sordariomycetes)
The steps and any description are KEGG's general ones. This genome's genes are matched to them by orthology.
Class: Metabolism > Lipid metabolism

[Reactions]
Phosphatidylcholine => Linoleate. Phosphatidylcholine + H2O <=> 1-Acyl-sn-glycero-3-phosphocholine + Linoleate (R07064, EC 3.1.1.4). Catalysed by TAG lipase / steryl ester hydrolase / phospholipase A2 / LPA acyltransferase: FGSG_07555; cytosolic phospholipase A2: FGSG_01969, FGSG_03176.
Linoleate => (8E,10R,12Z)-10-Hydroperoxy-8,12-octadecadienoate. Linoleate + Oxygen <=> (8E,10R,12Z)-10-Hydroperoxy-8,12-octadecadienoate (R09811, EC 1.13.11.62). Catalysed by linoleate 10R-lipoxygenase: FGSG_02668, FGSG_10960.
